Organism: Brevibacterium sanguinis. Proteins placed by automatic annotation (unreviewed entries).

Sub-pathway: L-threonine from L-aspartate
Step 1 of 5: aspartate kinase (EC 2.7.2.4). Genes: DFO65_11038 (A0A366IET2)
  L-aspartate + ATP = 4-phospho-L-aspartate + ADP [RHEA:23776]
Step 2 of 5: aspartate-semialdehyde dehydrogenase (EC 1.2.1.11). Genes: asd (DFO65_11037, A0A366IEU1)
  L-aspartate 4-semialdehyde + phosphate + NADP(+) = 4-phospho-L-aspartate + NADPH + H(+) [RHEA:24284]
Step 3 of 5: homoserine dehydrogenase (EC 1.1.1.3). Genes: DFO65_103282 (A0A366IL84)
  L-homoserine + NAD(+) = L-aspartate 4-semialdehyde + NADH + H(+) [RHEA:15757]
  L-homoserine + NADP(+) = L-aspartate 4-semialdehyde + NADPH + H(+) [RHEA:15761]
Step 4 of 5: homoserine kinase (EC 2.7.1.39). Genes: thrB (DFO65_103284, A0A366IMS8)
  L-homoserine + ATP = O-phospho-L-homoserine + ADP + H(+) [RHEA:13985]
Step 5 of 5: threonine synthase (EC 4.2.3.1). Genes: DFO65_103283 (A0A366INR5)
  O-phospho-L-homoserine + H2O = L-threonine + phosphate [RHEA:10840]

Pathway: L-threonine biosynthesis (amino-acid biosynthesis) in Brevibacterium sanguinis.
